MapMan bin: Protein translocation > chloroplast > inner envelope TIC translocation system > translocation channel (Tic110)
Species: Chara braunii
Database: MapMan bin assignment (PLAZA 5.0)
Identifier: 23.1.3.2
Parent bin: Protein translocation > chloroplast > inner envelope TIC translocation system

Genes assigned to this bin (1):
- CBR_g29785
